One subsystem of EMBL GEMs Aquimarina spongiae DSM 22623, a genome-scale metabolic model of Aquimarina spongiae DSM 22623: 4 reactions and 3 genes.
The model file names no subsystems; reactions are grouped by the subsystem or pathway that their identifiers have in BiGG, VMH, KEGG or MetaCyc, so a group may be only a fragment of its pathway.

1. DCMP deaminase, EC 3.5.4.12
   DCMP + H+ + H2O <-> DUMP + Ammonium  (cytosol)
   Genes: WP_073315776.1

2. ITP:cytidine 5'-phosphotransferase, EC 2.7.1.48
   Cytidine + ITP -> CMP + H+ + IDP  (cytosol)
   Genes: WP_073315054.1

3. Pyruvate kinase(5), EC 2.7.1.40
   H+ + IDP + Phosphoenolpyruvate -> ITP + Pyruvate  (cytosol)
   Genes: WP_073316102.1

4. Uridine kinase (ITP:Uridine), EC 2.7.1.48
   ITP + Uridine -> H+ + IDP + UMP  (cytosol)
   Genes: WP_073315054.1

Subsystem: Pyrimidine metabolism